Butanoate metabolism in Borrelia garinii (strain PBi)
Subsystem of Path2Models BMID000000140829, a genome-scale metabolic model of Borrelia garinii (strain PBi). It holds 5 reactions and 2 genes.
The model assigns no subsystems; reactions are grouped by the KEGG pathway of their KEGG reaction, so a group may be only a fragment of its pathway. Arrows are two-way because the pipeline did not curate directions.

- H(+) + CoA + (3S)-3-hydroxy-3-methylglutaryl-CoA(5-) ⇌ acetoacetyl-CoA(4-) + H2O + acetyl-CoA(4-) in the intracellular. acetyl-CoA:acetoacetyl-CoA C-acetyltransferase (thioester-hydrolysing, carboxymethyl-forming) (EC 2.3.3.10, 4.1.3.5), encoded by BG_RS03430.
- CoA + acetoacetyl-CoA(4-) ⇌ 2 acetyl-CoA(4-) in the intracellular. Acetyl-CoA:acetyl-CoA C-acetyltransferase (EC 2.3.1.16, 2.3.1.9), encoded by BG_RS00530.
- CoA + pyruvate ⇌ acetyl-CoA(4-) + formate in the intracellular. Acetyl-CoA:formate C-acetyltransferase (EC 1.97.1.4, 2.3.1.54), no gene assigned.
- acetyl-CoA(4-) + butyrate ⇌ butanoyl-CoA + acetate in the intracellular. Butanoyl-CoA:acetate CoA-transferase (EC 2.8.3.8), no gene assigned.
- H2O + crotonoyl-CoA(4-) ⇌ (R)-3-hydroxybutanoyl-CoA(4-) in the intracellular. (3R)-3-Hydroxybutanoyl-CoA hydro-lyase (EC 1.1.1.36, 4.2.1.55), no gene assigned.